Pathway: Glyoxylate and dicarboxylate metabolism - Pseudobacillus badius
KEGG pathway bbad00630
Organism: Pseudobacillus badius (Prokaryotes > Bacteria > Bacilli > Pseudobacillus)
Derived from the reference map by orthology, which does not show that the pathway is active here.
Class: Metabolism > Carbohydrate metabolism

## Glyoxylate cycle (module M00012, complete in this genome)
1. Acetyl-CoA + Oxaloacetate <=> Citrate. Citrate + CoA <=> Acetyl-CoA + H2O + Oxaloacetate (R00351, EC 2.3.3.1, 2.3.3.5). Catalysed by citrate synthase: citZ (K7T73_14680).
2. Citrate <=> cis-Aconitate. Citrate <=> cis-Aconitate + H2O (R01325, EC 4.2.1.3). Catalysed by aconitate hydratase: K7T73_02175, acnA (K7T73_07370).
3. cis-Aconitate <=> Isocitrate. Isocitrate <=> cis-Aconitate + H2O (R01900, EC 4.2.1.3). Catalysed by aconitate hydratase: K7T73_02175, acnA.
4. Isocitrate => Glyoxylate. Isocitrate <=> Succinate + Glyoxylate (R00479, EC 4.1.3.1). Catalysed by isocitrate/methylisocitrate lyase: aceA (K7T73_02375).
5. Acetyl-CoA + Glyoxylate <=> (S)-Malate. (S)-Malate + CoA <=> Acetyl-CoA + H2O + Glyoxylate (R00472, EC 2.3.3.9). Catalysed by malate synthase: K7T73_05200.
6. (S)-Malate <=> Oxaloacetate. (S)-Malate + NAD+ <=> Oxaloacetate + NADH + H+ (R00342, EC 1.1.1.37). Catalysed by malate dehydrogenase: mdh (K7T73_14670), mdh (K7T73_18260).

## Propanoyl-CoA metabolism, propanoyl-CoA => succinyl-CoA (module M00741, partly present)
1. Propanoyl-CoA => (S)-Methylmalonyl-CoA. ATP + Propanoyl-CoA + HCO3- <=> ADP + Orthophosphate + (S)-Methylmalonyl-CoA (R01859, EC 6.4.1.3). Catalysed by propionyl-CoA carboxylase beta subunit: K7T73_12010.
2. (S)-Methylmalonyl-CoA => (R)-Methylmalonyl-CoA. (R)-Methylmalonyl-CoA <=> (S)-Methylmalonyl-CoA (R02765, EC 5.1.99.1). Catalysed by methylmalonyl-CoA/ethylmalonyl-CoA epimerase: mce (K7T73_12015).
3. (R)-Methylmalonyl-CoA <=> Succinyl-CoA (R00833, EC 5.4.99.2). Catalysed by methylmalonyl-CoA mutase: scpA (K7T73_12040), K7T73_12045.

## Further reactions
- Acetyl-CoA => Acetoacetyl-CoA. 2 Acetyl-CoA <=> CoA + Acetoacetyl-CoA (R00238, EC 2.3.1.9). Catalysed by acetyl-CoA C-acetyltransferase: K7T73_14400, K7T73_14580, K7T73_18920.
- (2S)-Ethylmalonyl-CoA <=> (2R)-Ethylmalonyl-CoA (R09979, EC 5.1.99.1). Catalysed by methylmalonyl-CoA/ethylmalonyl-CoA epimerase: mce.
- 2-Phosphoglycolate => Glycolate. 2-Phosphoglycolate + H2O <=> Glycolate + Orthophosphate (R01334, EC 3.1.3.18). Catalysed by phosphoglycolate phosphatase: K7T73_07550.
- Hydrogen peroxide => Oxygen. 2 Hydrogen peroxide <=> Oxygen + 2 H2O (R00009, EC 1.11.1.6). Catalysed by catalase: K7T73_19335, katA (K7T73_19425).
- Glycine => L-Serine. 5,10-Methylenetetrahydrofolate + Glycine + H2O <=> Tetrahydrofolate + L-Serine (R00945, EC 2.1.2.1). Catalysed by glycine hydroxymethyltransferase: K7T73_18785.
- Hydroxypyruvate => D-Glycerate. D-Glycerate + NAD+ <=> Hydroxypyruvate + NADH + H+ (R01388, EC 1.1.1.26). Catalysed by glyoxylate reductase: K7T73_16055.
- Glycine => Ammonia. Glycine + Tetrahydrofolate + NAD+ <=> 5,10-Methylenetetrahydrofolate + Ammonia + CO2 + NADH + H+ (R01221, EC 1.4.1.27). Catalysed by glycine cleavage system P protein (glycine dehydrogenase) subunit 1: gcvPA (K7T73_08170), gcvPA (K7T73_12285); glycine cleavage system P protein (glycine dehydrogenase) subunit 2: gcvPB (K7T73_08175), gcvPB (K7T73_12280); dihydrolipoyl dehydrogenase: lpdA (K7T73_05485), lpdA (K7T73_12080), lpdA (K7T73_17775), lpdA (K7T73_18015); glycine cleavage system T protein (aminomethyltransferase): gcvT (K7T73_12290); glycine cleavage system H protein: gcvH (K7T73_16200).
- Formate <=> CO2. Formate + NAD+ <=> H+ + CO2 + NADH (R00519, EC 1.17.1.9). Catalysed by formate dehydrogenase major subunit: fdhF (K7T73_04490), fdhF (K7T73_04610), fdhF (K7T73_16610).
- Glycolate <=> Glyoxylate. Glycolate + NAD+ <=> Glyoxylate + NADH + H+ (R00717, EC 1.1.1.26). Catalysed by glyoxylate reductase: K7T73_16055.
- L-Glutamate => L-Glutamine. ATP + L-Glutamate + Ammonia <=> ADP + Orthophosphate + L-Glutamine (R00253, EC 6.3.1.2). Catalysed by glutamine synthetase: glnA (K7T73_04760), glnA (K7T73_06765).
- D-Glycerate => 2-Phospho-D-glycerate. D-Glycerate + ATP <=> 2-Phospho-D-glycerate + ADP (R08572, EC 2.7.1.165). Catalysed by glycerate 2-kinase: K7T73_18005.
- Acetate => Acetyl-CoA. ATP + Acetate + CoA <=> AMP + Diphosphate + Acetyl-CoA (R00235, EC 6.2.1.1). Catalysed by acetyl-CoA synthetase: K7T73_14855, acsA (K7T73_14905).
- N-Formylderivatives => Formate. Formamide + H2O <=> Formate + Ammonia (R00524, EC 3.5.1.49). Catalysed by formamidase: K7T73_17510.
- N-Formylderivatives => Formate. 10-Formyltetrahydrofolate + H2O <=> Formate + Tetrahydrofolate (R00944, EC 3.5.1.10). Catalysed by formyltetrahydrofolate deformylase: purU (K7T73_19135), purU (K7T73_19545).
- N-Formylderivatives => Formate. L-Formylkynurenine + H2O <=> Formate + L-Kynurenine (R01959, EC 3.5.1.9). Catalysed by arylformamidase: kynB (K7T73_19140).
- meso-Tartaric acid <=> 2-Hydroxy-3-oxosuccinate. meso-Tartaric acid + NAD+ <=> 2-Hydroxy-3-oxosuccinate + NADH + H+ (R02545, EC 1.1.1.93). Catalysed by tartrate dehydrogenase/decarboxylase / D-malate dehydrogenase: K7T73_16340.
- (R,R)-Tartaric acid <=> 2-Hydroxy-3-oxosuccinate. (R,R)-Tartaric acid + NAD+ <=> 2-Hydroxy-3-oxosuccinate + NADH + H+ (R06180, EC 1.1.1.93). Catalysed by tartrate dehydrogenase/decarboxylase / D-malate dehydrogenase: K7T73_16340.

## Modules complete in this genome
- Glyoxylate cycle (M00012)
- Glycine cleavage system (M00621)
